Pathway: Phosphonate and phosphinate metabolism - Corynebacterium guangdongense
KEGG pathway cgf00440
Organism: Corynebacterium guangdongense (Prokaryotes > Bacteria > Actinomycetota > Corynebacterium)
Derived from the reference map by orthology, which does not show that the pathway is active here.
Class: Metabolism > Metabolism of other amino acids

Natural products containing carbon-phosphorous bonds, so-called C-P compounds, are derivatives of phosphonate and phosphinate with substitution of alkyl group for hydrogen of phosphorus-hydrogen bonds. C-P compounds have been found in many organisms, but only protists and bacteria, mostly Actinobacteria, have biosynthetic capacity. A common reaction in the biosynthetic pathway is C-P bond forming reaction from phosphoenolpyruvate (PEP) to phosphonopyruvate (PnPy) catalyzed by PEP phosphomutase. 2-Aminoethylphosphonate (AEP) is the most abundant C-P compound in the natural world. AEP derivatives include phosphonoprotein, phosphonoglycan, and phosphonolipid. Other known C-P compounds are bioactive substances used in medicine (antibiotics) and agriculture (herbicide) such as fosfomycin, FR-33289, rhizocticin, and bialaphos.

Reactions
- N-Monomethyl-2-aminoethylphosphonate => Phosphonoacetaldehyde. N-Monomethyl-2-aminoethylphosphonate + Oxygen + H2O <=> Phosphonoacetaldehyde + Methylamine + Hydrogen peroxide (R13384, EC 1.5.3.27). Catalysed by 2-(methylaminoethyl)phosphonate oxidase: CGUA_10020.
- 2-Aminoethylphosphonate => Phosphonoacetaldehyde. 2-Aminoethylphosphonate + Oxygen + H2O <=> Phosphonoacetaldehyde + Ammonia + Hydrogen peroxide (R13389, EC 1.5.3.27). Catalysed by 2-(methylaminoethyl)phosphonate oxidase: CGUA_10020.
